# Pentose phosphate pathway - Boseongicola sp. MH-Pat-all_autometa_1-3
KEGG pathway bosg00030
Organism: Boseongicola sp. MH-Pat-all_autometa_1-3 (Prokaryotes > Bacteria > Alphaproteobacteria > Boseongicola)
Projected from a reference pathway through KEGG orthologs, so not all of it need apply to this organism.
Only part of this genome's gene assignments is listed here.
Class: Metabolism > Carbohydrate metabolism

Pentose phosphate pathway, oxidative phase, glucose-6P => ribulose-5P (module M00006, complete in this genome):
(1) beta-D-Glucose 6-phosphate => D-Glucono-1,5-lactone 6-phosphate. beta-D-Glucose 6-phosphate + NADP+ <=> D-Glucono-1,5-lactone 6-phosphate + NADPH + H+ (R02736, EC 1.1.1.363, 1.1.1.49). Catalysed by glucose-6-phosphate 1-dehydrogenase: zwf (GKR98_05155). Alternatively: beta-D-Glucose 6-phosphate + NAD+ <=> D-Glucono-1,5-lactone 6-phosphate + NADH + H+ (R10907, EC 1.1.1.363). Catalysed by glucose-6-phosphate 1-dehydrogenase: zwf.
(2) D-Glucono-1,5-lactone 6-phosphate => 6-Phospho-D-gluconate. D-Glucono-1,5-lactone 6-phosphate + H2O <=> 6-Phospho-D-gluconate (R02035, EC 3.1.1.31). Catalysed by 6-phosphogluconolactonase: pgl (GKR98_05150).
(3) 6-Phospho-D-gluconate => D-Ribulose 5-phosphate. 6-Phospho-D-gluconate + NADP+ <=> D-Ribulose 5-phosphate + CO2 + NADPH + H+ (R01528, EC 1.1.1.44). Catalysed by 6-phosphogluconate dehydrogenase: gndA (GKR98_09805). Alternatively: 6-Phospho-D-gluconate + NAD+ <=> D-Ribulose 5-phosphate + CO2 + NADH + H+ (R10221, EC 1.1.1.343). Catalysed by 6-phosphogluconate dehydrogenase: gndA.

Pentose phosphate pathway, non-oxidative phase, fructose-6P => ribose-5P (module M00007, complete in this genome):
(1) D-Fructose 6-phosphate + D-Glyceraldehyde 3-phosphate <=> D-Erythrose 4-phosphate + D-Xylulose 5-phosphate (R01067, EC 2.2.1.1). Catalysed by transketolase: tkt (GKR98_02635).
(2) D-Erythrose 4-phosphate + D-Fructose 6-phosphate <=> Sedoheptulose 7-phosphate + D-Glyceraldehyde 3-phosphate. Reaction R08575.
(3) Sedoheptulose 7-phosphate + D-Glyceraldehyde 3-phosphate <=> D-Ribose 5-phosphate + D-Xylulose 5-phosphate (R01641, EC 2.2.1.1). Catalysed by transketolase: tkt.
(4) D-Xylulose 5-phosphate <=> D-Ribulose 5-phosphate. Reaction R01529.
(5) D-Ribulose 5-phosphate <=> D-Ribose 5-phosphate. D-Ribose 5-phosphate <=> D-Ribulose 5-phosphate (R01056, EC 5.3.1.6). Catalysed by ribose 5-phosphate isomerase A: rpiA (GKR98_03280).

Further reactions:
- D-Fructose 1,6-bisphosphate <=> D-Glyceraldehyde 3-phosphate. D-Fructose 1,6-bisphosphate <=> Glycerone phosphate + D-Glyceraldehyde 3-phosphate (R01068, EC 4.1.2.13). Catalysed by fructose-bisphosphate aldolase, class II: GKR98_08830.
- 2-Dehydro-3-deoxy-6-phospho-D-gluconate <=> D-Glyceraldehyde 3-phosphate + Pyruvate (R05605, EC 4.1.2.14). Catalysed by 2-dehydro-3-deoxyphosphogluconate aldolase / (4S)-4-hydroxy-2-oxoglutarate aldolase: eda (GKR98_03675).
- D-Ribose 5-phosphate <=> 5-Phospho-alpha-D-ribose 1-diphosphate. ATP + D-Ribose 5-phosphate <=> AMP + 5-Phospho-alpha-D-ribose 1-diphosphate (R01049, EC 2.7.6.1). Catalysed by ribose-phosphate pyrophosphokinase: prs (GKR98_06280).
- D-Fructose 1,6-bisphosphate => D-Fructose 6-phosphate. D-Fructose 1,6-bisphosphate + H2O <=> D-Fructose 6-phosphate + Orthophosphate (R00762, EC 3.1.3.11). Catalysed by fructose-1,6-bisphosphatase II / sedoheptulose-1,7-bisphosphatase: glpX (GKR98_02380).
- D-Ribose <=> D-Ribose 5-phosphate. ATP + D-Ribose <=> ADP + D-Ribose 5-phosphate (R01051, EC 2.7.1.15). Catalysed by ribokinase: GKR98_14800.
- alpha-D-Ribose 1-phosphate <=> D-Ribose 5-phosphate (R01057, EC 5.4.2.2). Catalysed by phosphoglucomutase: GKR98_09570.
- beta-D-Glucose <=> D-Glucono-1,5-lactone. beta-D-Glucose + NAD+ <=> D-Glucono-1,5-lactone + NADH + H+ (R01520, EC 1.1.1.47). Catalysed by glucose 1-dehydrogenase: GKR98_13890.
- beta-D-Glucose <=> D-Glucono-1,5-lactone. beta-D-Glucose + NADP+ <=> D-Glucono-1,5-lactone + NADPH + H+ (R01521, EC 1.1.1.47). Catalysed by glucose 1-dehydrogenase: GKR98_13890.
- 2-Deoxy-D-ribose 5-phosphate <=> D-Glyceraldehyde 3-phosphate. 2-Deoxy-D-ribose 5-phosphate <=> D-Glyceraldehyde 3-phosphate + Acetaldehyde (R01066, EC 4.1.2.4). Catalysed by deoxyribose-phosphate aldolase: deoC (GKR98_07810).
- Deoxyribose <=> 2-Deoxy-D-ribose 5-phosphate. 2-Deoxy-D-ribose 5-phosphate + ADP <=> Deoxyribose + ATP (R02750, EC 2.7.1.15). Catalysed by ribokinase: GKR98_14800.

Modules complete in this genome:
- PRPP biosynthesis, ribose-5P => PRPP (M00005)
- Pentose phosphate pathway, oxidative phase, glucose-6P => ribulose-5P (M00006)
- Pentose phosphate pathway, non-oxidative phase, fructose-6P => ribose-5P (M00007)
- Entner-Doudoroff pathway, glucose-6P => glyceraldehyde-3P + pyruvate (M00008)
